M569_10161 targets
Genlisea aurea, PlantRegMap

Method: promoter scan with the factor's binding motif, no further support

Genes with the motif in their promoter (1110):
M569_04322, M569_09591, M569_12944, M569_17339, M569_10439, M569_06840, M569_09510, M569_10381, M569_17126, M569_03777, M569_06776, M569_08990, M569_03860, M569_07120, M569_11918, M569_11350, M569_02517, M569_15881, M569_10634, M569_07286, M569_15626, M569_01883, M569_07853, M569_01204, M569_06883,
M569_06565, M569_02392, M569_16332, M569_01598, M569_00852, M569_13460, M569_01301, M569_12683, M569_11253, M569_04050, M569_08166, M569_15470, M569_11901, M569_03061, M569_09851, M569_09458, M569_08613, M569_07568, M569_12150, M569_10811, M569_11380, M569_06240, M569_13882, M569_10401, M569_08337,
M569_04573, M569_12888, M569_01782, M569_01552, M569_08403, M569_04828, M569_07845, M569_02226, M569_02448, M569_09475, M569_13483, M569_08037, M569_09266, M569_00028, M569_01699, M569_00833, M569_06574, M569_17363, M569_07973, M569_04249, M569_09294, M569_15797, M569_15549, M569_03508, M569_00281,
M569_06446, M569_10570, M569_11609, M569_09542, M569_15804, M569_02994, M569_02385, M569_00322, M569_13681, M569_12839, M569_03596, M569_12894, M569_04572, M569_04487, M569_06578, M569_05472, M569_15140, M569_10038, M569_11786, M569_02005, M569_05945, M569_14967, M569_12543, M569_04293, M569_05886,
M569_09142, M569_12779, M569_08216, M569_16361, M569_03408, M569_12775, M569_00339, M569_11775, M569_07546, M569_16247, M569_07378, M569_09304, M569_11197, M569_11871, M569_05202, M569_11434, M569_01275, M569_13712, M569_15794, M569_05476, M569_02299, M569_15731, M569_11702, M569_01923, M569_17561,
M569_03571, M569_17582, M569_11256, M569_01736, M569_10432, M569_05687, M569_15473, M569_16656, M569_03379, M569_09152, M569_06326, M569_15010, M569_04125, M569_08754, M569_11965, M569_10331, M569_03393, M569_16370, M569_12364, M569_07161, M569_06762, M569_09176, M569_14453, M569_00768, M569_02688,
M569_05970, M569_08364, M569_04844, M569_09155, M569_16951, M569_06408, M569_06138, M569_15276, M569_17008, M569_14203, M569_03132, M569_06585, M569_13873, M569_06750, M569_15327, M569_08355, M569_17522, M569_08746, M569_13858, M569_04924, M569_05404, M569_07802, M569_06181, M569_08329, M569_01165,
M569_01813, M569_09243, M569_03286, M569_04738, M569_02237, M569_01543, M569_00559, M569_12822, M569_03856, M569_06393, M569_03619, M569_03305, M569_15254, M569_14966, M569_01337, M569_12323, M569_13787, M569_09551, M569_12452, M569_16239, M569_09129, M569_05552, M569_01587, M569_05935, M569_11958,
M569_10342, M569_04757, M569_01142, M569_03882, M569_00731, M569_15965, M569_00209, M569_08473, M569_00636, M569_08605, M569_17177, M569_04311, M569_05120, M569_13593, M569_08315, M569_14916, M569_06209, M569_11104, M569_12867, M569_07630, M569_09867, M569_02930, M569_12418, M569_02610, M569_07157,
M569_15785, M569_08482, M569_16668, M569_02874, M569_14949, M569_02906, M569_11668, M569_00897, M569_03974, M569_12116, M569_14410, M569_14493, M569_06243, M569_07718, M569_03995, M569_03692, M569_04596, M569_05712, M569_09056, M569_03246, M569_10451, M569_02541, M569_12442, M569_09986, M569_08258,
M569_03335, M569_16151, M569_08979, M569_11036, M569_08861, M569_00743, M569_02006, M569_08091, M569_14172, M569_07965, M569_07548, M569_11049, M569_12533, M569_09197, M569_07581, M569_00757, M569_13536, M569_06386, M569_07881, M569_03029, M569_01184, M569_06404, M569_07288, M569_07649, M569_17114,
M569_08774, M569_08655, M569_12996, M569_03306, M569_05461, M569_15993, M569_01818, M569_16851, M569_15115, M569_09944, M569_03716, M569_05203, M569_09878, M569_03877, M569_03079, M569_03721, M569_01091, M569_03736, M569_14976, M569_08882, M569_17477, M569_09040, M569_03878, M569_09967, M569_06812,
M569_03372, M569_08764, M569_10952, M569_11870, M569_13862, M569_15805, M569_05345, M569_07711, M569_14302, M569_06504, M569_17325, M569_11097, M569_17583, M569_13196, M569_04173, M569_00289, M569_03065, M569_08645, M569_12600, M569_15081, M569_11192, M569_01310, M569_01652, M569_15311, M569_04465,
M569_11055, M569_10236, M569_12393, M569_17556, M569_01811, M569_05171, M569_15128, M569_07866, M569_14241, M569_05463, M569_12445, M569_09170, M569_10490, M569_03209, M569_12674, M569_12814, M569_00941, M569_08931, M569_06676, M569_00601, M569_11111, M569_10816, M569_15609, M569_11999, M569_07356,
M569_12465, M569_09151, M569_12083, M569_04916, M569_16836, M569_08467, M569_00441, M569_05143, M569_13206, M569_15689, M569_15726, M569_05316, M569_15783, M569_04310, M569_11583, M569_10052, M569_09128, M569_12989, M569_02773, M569_03889, M569_08268, M569_03585, M569_15271, M569_09748, M569_12648,
M569_08564, M569_12792, M569_13762, M569_10885, M569_02375, M569_01655, M569_07085, M569_05617, M569_09675, M569_03394, M569_15326, M569_03129, M569_03577, M569_04110, M569_02568, M569_07952, M569_05623, M569_08322, M569_14006, M569_01767, M569_00140, M569_12854, M569_06841, M569_09274, M569_17386,
M569_02857, M569_16971, M569_05823, M569_07696, M569_03532, M569_00793, M569_09244, M569_01019, M569_06007, M569_10517, M569_11446, M569_14230, M569_16959, M569_04404, M569_04420, M569_09198, M569_03741, M569_09807, M569_01136, M569_13275, M569_13738, M569_15080, M569_07931, M569_07243, M569_06591,
M569_13109, M569_05262, M569_07667, M569_02671, M569_00725, M569_03159, M569_01028, M569_11459, M569_01997, M569_09746, M569_01728, M569_04463, M569_12093, M569_13615, M569_17712, M569_05976, M569_06680, M569_15159, M569_13244, M569_02884, M569_13078, M569_16531, M569_14978, M569_10642, M569_17463,
M569_13216, M569_06374, M569_11250, M569_02372, M569_01804, M569_09993, M569_04502, M569_01034, M569_11012, M569_14139, M569_02777, M569_07727, M569_02410, M569_08359, M569_08411, M569_08689, M569_17750, M569_07011, M569_05631, M569_02105, M569_13775, M569_10249, M569_09940, M569_10363, M569_01530,
M569_16392, M569_11019, M569_08527, M569_01507, M569_10938, M569_11828, M569_11131, M569_10891, M569_15937, M569_11789, M569_08708, M569_09426, M569_13628, M569_13098, M569_04279, M569_03160, M569_01885, M569_08891, M569_06895, M569_01090, M569_16296, M569_12631, M569_04930, M569_14482, M569_07761,
M569_06944, M569_07744, M569_10582, M569_14199, M569_13318, M569_01232, M569_11110, M569_00136, M569_04815, M569_05756, M569_05563, M569_01234, M569_16012, M569_10828, M569_09898, M569_07760, M569_08394, M569_05266, M569_11040, M569_05483, M569_03987, M569_02172, M569_02812, M569_07806, M569_02798,
M569_10009, M569_05149, M569_08608, M569_15660, M569_03886, M569_07122, M569_10416, M569_06969, M569_11637, M569_14817, M569_02780, M569_02875, M569_11324, M569_04684, M569_02086, M569_06510, M569_06931, M569_01814, M569_14664, M569_11966, M569_11168, M569_09872, M569_00347, M569_07477, M569_03022,
M569_14912, M569_15368, M569_10511, M569_01250, M569_05575, M569_15041, M569_14892, M569_16126, M569_04851, M569_10392, M569_06662, M569_17005, M569_03779, M569_00478, M569_14657, M569_13477, M569_15264, M569_07771, M569_08423, M569_13243, M569_13657, M569_07917, M569_14795, M569_17252, M569_12295,
M569_09094, M569_04243, M569_02952, M569_17119, M569_12986, M569_09345, M569_16394, M569_06476, M569_06036, M569_11101, M569_04351, M569_04399, M569_04225, M569_12603, M569_08369, M569_03396, M569_02303, M569_14901, M569_06605, M569_05136, M569_09316, M569_13203, M569_06856, M569_02682, M569_12898,
M569_00800, M569_15501, M569_15734, M569_04154, M569_15057, M569_16200, M569_08338, M569_07144, M569_03410, M569_14670, M569_09868, M569_14948, M569_10104, M569_10039, M569_13964, M569_03447, M569_02699, M569_17000, M569_11461, M569_00817, M569_09870, M569_05166, M569_07954, M569_05615, M569_03203,
M569_10295, M569_05001, M569_03368, M569_14924, M569_03663, M569_01354, M569_13818, M569_07944, M569_16819, M569_17259, M569_12665, M569_08988, M569_08969, M569_15987, M569_05090, M569_02157, M569_02900, M569_17736, M569_00270, M569_15490, M569_01528, M569_03321, M569_14071, M569_00849, M569_08303,
M569_08787, M569_06050, M569_03014, M569_05811, M569_04192, M569_10021, M569_09203, M569_01169, M569_12889, M569_03011, M569_13812, M569_12664, M569_13758, M569_06609, M569_06057, M569_01623, M569_11638, M569_01068, M569_07401, M569_11051, M569_08978, M569_03526, M569_01120, M569_02924, M569_10478,
M569_17179, M569_06938, M569_17155, M569_07813, M569_12486, M569_10028, M569_08287, M569_03194, M569_06521, M569_11384, M569_12579, M569_06770, M569_14609, M569_07964, M569_02278, M569_00466, M569_08506, M569_11582, M569_00222, M569_07512, M569_08419, M569_14535, M569_16473, M569_05982, M569_17141,
M569_06713, M569_04651, M569_16757, M569_03354, M569_09451, M569_01651, M569_07907, M569_06071, M569_09889, M569_16177, M569_06333, M569_13884, M569_10479, M569_04494, M569_13259, M569_09427, M569_02596, M569_06752, M569_12421, M569_16333, M569_11967, M569_02929, M569_13525, M569_15342, M569_11342,
M569_04254, M569_14054, M569_03084, M569_06127, M569_14844, M569_16144, M569_11077, M569_08049, M569_09954, M569_14647, M569_12338, M569_04011, M569_12566, M569_02642, M569_05871, M569_06761, M569_08575, M569_10085, M569_13364, M569_00755, M569_01721, M569_16084, M569_08839, M569_03250, M569_06885,
M569_15313, M569_17110, M569_03233, M569_07653, M569_12716, M569_08336, M569_08768, M569_10162, M569_14784, M569_01972, M569_13710, M569_05537, M569_14069, M569_10872, M569_04352, M569_10268, M569_05862, M569_08402, M569_11453, M569_05349, M569_07222, M569_11686, M569_04842, M569_00472, M569_11806,
M569_13791, M569_16703, M569_09270, M569_07779, M569_04147, M569_09474, M569_02109, M569_10207, M569_09817, M569_00870, M569_13676, M569_07335, M569_12622, M569_08936, M569_13840, M569_15449, M569_10029, M569_08762, M569_04439, M569_06456, M569_05860, M569_07386, M569_05436, M569_12629, M569_00512,
M569_15873, M569_05252, M569_15376, M569_01669, M569_01164, M569_03644, M569_09405, M569_13801, M569_04163, M569_05469, M569_08471, M569_08542, M569_04489, M569_01295, M569_11116, M569_10942, M569_02384, M569_09249, M569_12152, M569_10167, M569_16722, M569_07595, M569_12553, M569_06381, M569_12708,
M569_08165, M569_06822, M569_02115, M569_13310, M569_10064, M569_15908, M569_12935, M569_01131, M569_10098, M569_08464, M569_10252, M569_03982, M569_12540, M569_13789, M569_13645, M569_04954, M569_04840, M569_01880, M569_13018, M569_08572, M569_05239, M569_02129, M569_00632, M569_03391, M569_13015,
M569_03592, M569_03588, M569_07006, M569_02292, M569_03722, M569_03643, M569_02137, M569_03771, M569_13320, M569_02882, M569_11988, M569_10026, M569_04433, M569_04900, M569_03893, M569_08382, M569_05076, M569_00631, M569_09079, M569_14340, M569_01791, M569_02787, M569_07404, M569_00778, M569_01946,
M569_05319, M569_06425, M569_09612, M569_17471, M569_03053, M569_09161, M569_00529, M569_01172, M569_03859, M569_17099, M569_10495, M569_16938, M569_01041, M569_12425, M569_16740, M569_15330, M569_04421, M569_00463, M569_08233, M569_11537, M569_10685, M569_09658, M569_10971, M569_13223, M569_02820,
M569_11160, M569_04597, M569_11016, M569_13960, M569_03471, M569_07383, M569_04484, M569_07164, M569_17055, M569_10108, M569_09057, M569_06468, M569_16927, M569_15168, M569_05896, M569_10660, M569_01671, M569_14531, M569_04541, M569_17513, M569_01613, M569_11619, M569_11797, M569_15999, M569_12636,
M569_06300, M569_04964, M569_01940, M569_06506, M569_11751, M569_11996, M569_07655, M569_07428, M569_13499, M569_12759, M569_10847, M569_15826, M569_01048, M569_10074, M569_02098, M569_16602, M569_03288, M569_03340, M569_17485, M569_12475, M569_07562, M569_02479, M569_09020, M569_12932, M569_09592,
M569_03412, M569_16898, M569_07916, M569_09645, M569_11050, M569_16823, M569_03902, M569_05905, M569_08408, M569_14725, M569_07897, M569_03369, M569_16292, M569_11003, M569_04381, M569_05816, M569_00503, M569_17596, M569_02341, M569_00931, M569_12422, M569_11057, M569_14914, M569_07863, M569_01583,
M569_14891, M569_06654, M569_00511, M569_01000, M569_13763, M569_17631, M569_09939, M569_06288, M569_11381, M569_10785, M569_06568, M569_07261, M569_07150, M569_03456, M569_15845, M569_10266, M569_17186, M569_12927, M569_01143, M569_13209, M569_04852, M569_00527, M569_08142, M569_05323, M569_15772,
M569_06648, M569_05994, M569_07402, M569_07105, M569_10745, M569_13123, M569_10676, M569_15934, M569_17713, M569_05610, M569_11580, M569_05297, M569_05892, M569_10174, M569_11288, M569_06162, M569_08501, M569_05071, M569_15646, M569_14122, M569_12732, M569_09019, M569_10010, M569_04162, M569_15139,
M569_00344, M569_16683, M569_09359, M569_03123, M569_14215, M569_06773, M569_06223, M569_14017, M569_00438, M569_03776, M569_14908, M569_05147, M569_11029, M569_12810, M569_04165, M569_09126, M569_17060, M569_14576, M569_13728, M569_12237, M569_13154, M569_08344, M569_10238, M569_12437, M569_13868,
M569_12080, M569_10668, M569_10650, M569_03928, M569_02519, M569_06832, M569_01558, M569_04231, M569_10320, M569_08269, M569_04556, M569_04847, M569_08389, M569_01192, M569_16914, M569_17187, M569_12693, M569_04151, M569_05338, M569_11200, M569_11539, M569_15615, M569_07098, M569_09367, M569_03047,
M569_00635, M569_07201, M569_02374, M569_02693, M569_10646, M569_16709, M569_14477, M569_01726, M569_14884, M569_04252, M569_08857, M569_15380, M569_11202, M569_08545, M569_06945, M569_05263, M569_09033, M569_07370, M569_15335, M569_06126, M569_06580, M569_08718, M569_04105, M569_15841, M569_00767,
M569_00462, M569_13783, M569_14877, M569_02852, M569_12620, M569_07455, M569_13465, M569_08127, M569_13562, M569_00774
